IMP biosynthesis via salvage pathway in Phyllobacterium endophyticum

Class: Purine metabolism. Proteins placed by automatic annotation (unreviewed entries).

Sub-pathway: IMP from hypoxanthine
Step 1 of 1: hypoxanthine phosphoribosyltransferase (EC 2.4.2.8). Genes: hpt (CU100_23355, A0A2P7ALG1)
  GMP + diphosphate = guanine + 5-phospho-alpha-D-ribose 1-diphosphate [RHEA:25424]
  IMP + diphosphate = hypoxanthine + 5-phospho-alpha-D-ribose 1-diphosphate [RHEA:17973]
